Protoheme biosynthesis in Colocasia esculenta

Class: Porphyrin-containing compound metabolism. Proteins placed by automatic annotation (unreviewed entries).

Sub-pathway: protoheme from protoporphyrin-IX
Step 1 of 1: protoporphyrin ferrochelatase (EC 4.98.1.1). Genes: Taro_005370 (A0A843TST7), Taro_008666 (A0A843U432)
  heme b + 2 H(+) = protoporphyrin IX + Fe(2+) [RHEA:22584]
